# Protein modification > targeting peptide maturation > endomembrane system > gamma secretase complex

Organism: Carica papaya
Source: MapMan bin assignment (PLAZA 5.0)

Protein modification > targeting peptide maturation > endomembrane system > gamma secretase complex > catalytic component PS (3):
- Cpa.g.sc132.25
- Cpa.g.sc2527.1
- Cpa.g.sc13.169

Protein modification > targeting peptide maturation > endomembrane system > gamma secretase complex > component NCT (1):
Cpa.g.sc116.76

Protein modification > targeting peptide maturation > endomembrane system > gamma secretase complex > component APH1 (1):
Cpa.g.sc409.1

Identifier: 18.11.1.5
Parent bin: Protein modification > targeting peptide maturation > endomembrane system
Child terms with annotated genes: Protein modification > targeting peptide maturation > endomembrane system > gamma secretase complex > catalytic component PS (3); Protein modification > targeting peptide maturation > endomembrane system > gamma secretase complex > component NCT (1); Protein modification > targeting peptide maturation > endomembrane system > gamma secretase complex > component APH1 (1)
